A KEGG organism pathway
Organism: Streptomyces bathyalis (Prokaryotes > Bacteria > Actinomycetota > Streptomyces)
Projected from a reference pathway through KEGG orthologs, so not all of it need apply to this organism.

## Reaction sequence 1
(1) Pyruvate + Thiamin diphosphate => 2-(alpha-Hydroxyethyl)thiamine diphosphate. Pyruvate + Thiamin diphosphate <=> 2-(alpha-Hydroxyethyl)thiamine diphosphate + CO2 (R00014, EC 1.2.4.1). Catalysed by pyruvate dehydrogenase E1 component: aceE (G4Z16_24510), aceE (G4Z16_25730), G4Z16_31285.
(2) 2-(alpha-Hydroxyethyl)thiamine diphosphate + Enzyme N6-(lipoyl)lysine <=> [Dihydrolipoyllysine-residue acetyltransferase] S-acetyldihydrolipoyllysine + Thiamin diphosphate (R03270, EC 1.2.4.1). Catalysed by pyruvate dehydrogenase E1 component: aceE, G4Z16_31285.
(3) [Dihydrolipoyllysine-residue acetyltransferase] S-acetyldihydrolipoyllysine => Acetyl-CoA + Enzyme N6-(dihydrolipoyl)lysine. Acetyl-CoA + Enzyme N6-(dihydrolipoyl)lysine <=> CoA + [Dihydrolipoyllysine-residue acetyltransferase] S-acetyldihydrolipoyllysine (R02569, EC 2.3.1.12). Catalysed by pyruvate dehydrogenase E2 component (dihydrolipoyllysine-residue acetyltransferase): sucB (G4Z16_25790).
Alternative to steps 1-3: Pyruvate => Acetyl-CoA. Pyruvate + CoA + NAD+ <=> Acetyl-CoA + CO2 + NADH + H+ (R00209, EC 1.2.1.104). Catalysed by pyruvate dehydrogenase E1 component: aceE, G4Z16_31285; dihydrolipoyl dehydrogenase: lpdA (G4Z16_25795); pyruvate dehydrogenase E2 component (dihydrolipoyllysine-residue acetyltransferase): sucB.
(4) Enzyme N6-(dihydrolipoyl)lysine <=> Enzyme N6-(lipoyl)lysine. Enzyme N6-(dihydrolipoyl)lysine + NAD+ <=> Enzyme N6-(lipoyl)lysine + NADH + H+ (R07618, EC 1.8.1.4). Catalysed by dihydrolipoyl dehydrogenase: lpdA.

## Reaction sequence 2
(1) Octanoyl-[acp] => [Lipoyl-carrier protein E2]-N6-octanoyl-L-lysine. Octanoyl-[acp] + Lipoyl-carrier protein E2 <=> [Lipoyl-carrier protein E2]-N6-octanoyl-L-lysine + Acyl-carrier protein (R12427, EC 2.3.1.181). Catalysed by lipoyl(octanoyl) transferase: lipB (G4Z16_25230).
(2) [Lipoyl-carrier protein E2]-N6-octanoyl-L-lysine => Enzyme N6-(dihydrolipoyl)lysine. [Lipoyl-carrier protein E2]-N6-octanoyl-L-lysine + [Fe-S] cluster scaffold protein carrying a [4Fe-4S]2+ cluster + 2 S-Adenosyl-L-methionine + 2 Reduced [2Fe-2S] ferredoxin + 8 H+ <=> Enzyme N6-(dihydrolipoyl)lysine + [Fe-S] cluster scaffold protein + 2 Hydrogen sulfide + 4 Fe2+ + 2 L-Methionine + 2 5'-Deoxyadenosine + 2 Oxidized [2Fe-2S] ferredoxin (R12423, EC 2.8.1.8). Catalysed by lipoyl synthase: lipA (G4Z16_25235).
(3) From the substrate of step 1: Octanoyl-[acp] => [Glycine cleavage system H]-N6-octanoyl-L-lysine. Octanoyl-[acp] + Glycine cleavage system H <=> [Glycine cleavage system H]-N6-octanoyl-L-lysine + Acyl-carrier protein (R12428, EC 2.3.1.181). Catalysed by lipoyl(octanoyl) transferase: lipB.
(4) [Glycine cleavage system H]-N6-octanoyl-L-lysine => Dihydrolipoylprotein. [Glycine cleavage system H]-N6-octanoyl-L-lysine + [Fe-S] cluster scaffold protein carrying a [4Fe-4S]2+ cluster + 2 S-Adenosyl-L-methionine + 2 Reduced [2Fe-2S] ferredoxin + 8 H+ <=> Dihydrolipoylprotein + [Fe-S] cluster scaffold protein + 2 Hydrogen sulfide + 4 Fe2+ + 2 L-Methionine + 2 5'-Deoxyadenosine + 2 Oxidized [2Fe-2S] ferredoxin (R12424, EC 2.8.1.8). Catalysed by lipoyl synthase: lipA.

## Reaction sequence 3
(1) Glycine + Lipoylprotein <=> [Protein]-S8-aminomethyldihydrolipoyllysine + CO2 (R03425, EC 1.4.4.2). Catalysed by glycine cleavage system P protein (glycine dehydrogenase): gcvP (G4Z16_30690).
(2) [Protein]-S8-aminomethyldihydrolipoyllysine + Tetrahydrofolate <=> Dihydrolipoylprotein + 5,10-Methylenetetrahydrofolate + Ammonia (R04125, EC 2.1.2.10). Catalysed by glycine cleavage system T protein (aminomethyltransferase): gcvT (G4Z16_08630).
(3) Dihydrolipoylprotein <=> Lipoylprotein. Dihydrolipoylprotein + NAD+ <=> Lipoylprotein + NADH + H+ (R03815, EC 1.8.1.4). Catalysed by dihydrolipoyl dehydrogenase: lpdA.
(4) From the substrate of step 2: Glycine + Tetrahydrofolate => Ammonia + 5,10-Methylenetetrahydrofolate. Glycine + Tetrahydrofolate + NAD+ <=> 5,10-Methylenetetrahydrofolate + Ammonia + CO2 + NADH + H+ (R01221, EC 1.4.1.27). Catalysed by glycine cleavage system P protein (glycine dehydrogenase): gcvP; dihydrolipoyl dehydrogenase: lpdA; glycine cleavage system T protein (aminomethyltransferase): gcvT; glycine cleavage system H protein: gcvH (G4Z16_08635).

## Further reactions
Links Enzyme N6-(dihydrolipoyl)lysine + 2-Methylpropanoyl-CoA and [Dihydrolipoyllysine-residue (2-methylpropanoyl)transferase] S-(2-methylpropanoyl)dihydrolipoyllysine. 2-Methylpropanoyl-CoA + Enzyme N6-(dihydrolipoyl)lysine <=> CoA + [Dihydrolipoyllysine-residue (2-methylpropanoyl)transferase] S-(2-methylpropanoyl)dihydrolipoyllysine (R02662, EC 2.3.1.168). Catalysed by 2-oxoisovalerate dehydrogenase E2 component (dihydrolipoyl transacylase): G4Z16_16565, G4Z16_16660.
Links Enzyme N6-(dihydrolipoyl)lysine + (S)-2-Methylbutanoyl-CoA and [Dihydrolipoyllysine-residue (2-methylpropanoyl)transferase] S-(2-methylbutanoyl)dihydrolipoyllysine. (S)-2-Methylbutanoyl-CoA + Enzyme N6-(dihydrolipoyl)lysine <=> CoA + [Dihydrolipoyllysine-residue (2-methylpropanoyl)transferase] S-(2-methylbutanoyl)dihydrolipoyllysine (R03174, EC 2.3.1.168). Catalysed by 2-oxoisovalerate dehydrogenase E2 component (dihydrolipoyl transacylase): G4Z16_16565, G4Z16_16660.
Links Enzyme N6-(dihydrolipoyl)lysine + 3-Methylbutanoyl-CoA and [Dihydrolipoyllysine-residue (2-methylpropanoyl)transferase] S-(3-methylbutanoyl)dihydrolipoyllysine. 3-Methylbutanoyl-CoA + Enzyme N6-(dihydrolipoyl)lysine <=> CoA + [Dihydrolipoyllysine-residue (2-methylpropanoyl)transferase] S-(3-methylbutanoyl)dihydrolipoyllysine (R04097, EC 2.3.1.168). Catalysed by 2-oxoisovalerate dehydrogenase E2 component (dihydrolipoyl transacylase): G4Z16_16565, G4Z16_16660.
2-Oxoglutarate + Thiamin diphosphate => 3-Carboxy-1-hydroxypropyl-ThPP. 2-Oxoglutarate + Thiamin diphosphate <=> 3-Carboxy-1-hydroxypropyl-ThPP + CO2 (R00621, EC 1.2.4.2). Catalysed by multifunctional 2-oxoglutarate metabolism enzyme: G4Z16_09695.
3-Carboxy-1-hydroxypropyl-ThPP + Enzyme N6-(lipoyl)lysine <=> [Dihydrolipoyllysine-residue succinyltransferase] S-succinyldihydrolipoyllysine + Thiamin diphosphate (R03316, EC 1.2.4.2). Catalysed by multifunctional 2-oxoglutarate metabolism enzyme: G4Z16_09695.
Links Thiamin diphosphate + 3-Methyl-2-oxobutanoic acid and 2-Methyl-1-hydroxypropyl-ThPP. 3-Methyl-2-oxobutanoic acid + Thiamin diphosphate <=> 2-Methyl-1-hydroxypropyl-ThPP + CO2 (R07599, EC 1.2.4.4). Catalysed by 2-oxoisovalerate dehydrogenase E1 component subunit alpha: pdhA (G4Z16_16575), pdhA (G4Z16_16650); 2-oxoisovalerate dehydrogenase E1 component subunit beta: G4Z16_16570, G4Z16_16655.
Links 2-Methyl-1-hydroxypropyl-ThPP + Enzyme N6-(lipoyl)lysine and Thiamin diphosphate + [Dihydrolipoyllysine-residue (2-methylpropanoyl)transferase] S-(2-methylpropanoyl)dihydrolipoyllysine. 2-Methyl-1-hydroxypropyl-ThPP + Enzyme N6-(lipoyl)lysine <=> [Dihydrolipoyllysine-residue (2-methylpropanoyl)transferase] S-(2-methylpropanoyl)dihydrolipoyllysine + Thiamin diphosphate (R07600, EC 1.2.4.4). Catalysed by 2-oxoisovalerate dehydrogenase E1 component subunit alpha: pdhA; 2-oxoisovalerate dehydrogenase E1 component subunit beta: G4Z16_16570, G4Z16_16655.
Links Thiamin diphosphate + 4-Methyl-2-oxopentanoate and 3-Methyl-1-hydroxybutyl-ThPP. 4-Methyl-2-oxopentanoate + Thiamin diphosphate <=> 3-Methyl-1-hydroxybutyl-ThPP + CO2 (R07601, EC 1.2.4.4). Catalysed by 2-oxoisovalerate dehydrogenase E1 component subunit alpha: pdhA; 2-oxoisovalerate dehydrogenase E1 component subunit beta: G4Z16_16570, G4Z16_16655.
Links 3-Methyl-1-hydroxybutyl-ThPP + Enzyme N6-(lipoyl)lysine and Thiamin diphosphate + [Dihydrolipoyllysine-residue (2-methylpropanoyl)transferase] S-(3-methylbutanoyl)dihydrolipoyllysine. 3-Methyl-1-hydroxybutyl-ThPP + Enzyme N6-(lipoyl)lysine <=> [Dihydrolipoyllysine-residue (2-methylpropanoyl)transferase] S-(3-methylbutanoyl)dihydrolipoyllysine + Thiamin diphosphate (R07602, EC 1.2.4.4). Catalysed by 2-oxoisovalerate dehydrogenase E1 component subunit alpha: pdhA; 2-oxoisovalerate dehydrogenase E1 component subunit beta: G4Z16_16570, G4Z16_16655.
Links Thiamin diphosphate + (S)-3-Methyl-2-oxopentanoic acid and 2-Methyl-1-hydroxybutyl-ThPP. (S)-3-Methyl-2-oxopentanoic acid + Thiamin diphosphate <=> 2-Methyl-1-hydroxybutyl-ThPP + CO2 (R07603, EC 1.2.4.4). Catalysed by 2-oxoisovalerate dehydrogenase E1 component subunit alpha: pdhA; 2-oxoisovalerate dehydrogenase E1 component subunit beta: G4Z16_16570, G4Z16_16655.
Links 2-Methyl-1-hydroxybutyl-ThPP + Enzyme N6-(lipoyl)lysine and Thiamin diphosphate + [Dihydrolipoyllysine-residue (2-methylpropanoyl)transferase] S-(2-methylbutanoyl)dihydrolipoyllysine. 2-Methyl-1-hydroxybutyl-ThPP + Enzyme N6-(lipoyl)lysine <=> [Dihydrolipoyllysine-residue (2-methylpropanoyl)transferase] S-(2-methylbutanoyl)dihydrolipoyllysine + Thiamin diphosphate (R07604, EC 1.2.4.4). Catalysed by 2-oxoisovalerate dehydrogenase E1 component subunit alpha: pdhA; 2-oxoisovalerate dehydrogenase E1 component subunit beta: G4Z16_16570, G4Z16_16655.
[Dihydrolipoyllysine-residue succinyltransferase] S-glutaryldihydrolipoyllysine => Enzyme N6-(dihydrolipoyl)lysine + Glutaryl-CoA. Glutaryl-CoA + Enzyme N6-(dihydrolipoyl)lysine <=> CoA + [Dihydrolipoyllysine-residue succinyltransferase] S-glutaryldihydrolipoyllysine (R02571, EC 2.3.1.61). Catalysed by 2-oxoglutarate dehydrogenase E2 component (dihydrolipoamide succinyltransferase): G4Z16_23935.
[Dihydrolipoyllysine-residue succinyltransferase] S-succinyldihydrolipoyllysine => Succinyl-CoA + Enzyme N6-(dihydrolipoyl)lysine. Succinyl-CoA + Enzyme N6-(dihydrolipoyl)lysine <=> CoA + [Dihydrolipoyllysine-residue succinyltransferase] S-succinyldihydrolipoyllysine (R02570, EC 2.3.1.61). Catalysed by 2-oxoglutarate dehydrogenase E2 component (dihydrolipoamide succinyltransferase): G4Z16_23935; multifunctional 2-oxoglutarate metabolism enzyme: G4Z16_09695.

The pathway described above: Lipoic acid metabolism - Streptomyces bathyalis
KEGG pathway sbat00785
Class: Metabolism > Metabolism of cofactors and vitamins

## Modules complete in this genome
Glycine cleavage system (M00621)
Pyruvate oxidation, pyruvate => acetyl-CoA (M00307)
Lipoic acid biosynthesis, plants and bacteria, octanoyl-ACP => dihydrolipoyl-E2/H (M00881)
